Organism: Cicer arietinum
Source: PlantRegMap
Method: promoter scan with the factor's binding motif, no further support

Genes with the motif in their promoter (178):
LOC101488230, LOC101488235, LOC101488276, LOC101488868, LOC101489089, LOC101489092, LOC101489118, LOC101489126, LOC101489214, LOC101489278, LOC101489286, LOC101489537, LOC101489751, LOC101489944, LOC101490004, LOC101490271, LOC101490334, LOC101490550, LOC101490839, LOC101490894, LOC101490911, LOC101491081, LOC101491329, LOC101491445, LOC101491596,
LOC101491679, LOC101491921, LOC101492065, LOC101492105, LOC101492175, LOC101492205, LOC101492232, LOC101492504, LOC101492605, LOC101492710, LOC101493486, LOC101493506, LOC101493669, LOC101493969, LOC101494178, LOC101494649, LOC101494797, LOC101494938, LOC101495383, LOC101495519, LOC101495573, LOC101495673, LOC101495757, LOC101495766, LOC101496004,
LOC101496258, LOC101496461, LOC101496492, LOC101496571, LOC101496714, LOC101496720, LOC101496735, LOC101496845, LOC101497355, LOC101497568, LOC101497728, LOC101497866, LOC101497875, LOC101498024, LOC101498179, LOC101498508, LOC101498775, LOC101498830, LOC101498946, LOC101499059, LOC101499144, LOC101499198, LOC101499361, LOC101499462, LOC101499587,
LOC101499965, LOC101500211, LOC101500354, LOC101500525, LOC101500534, LOC101500635, LOC101500742, LOC101500813, LOC101501052, LOC101501738, LOC101501881, LOC101501904, LOC101501929, LOC101502062, LOC101502107, LOC101502338, LOC101502390, LOC101502547, LOC101502682, LOC101502948, LOC101503055, LOC101503203, LOC101503359, LOC101503402, LOC101503405,
LOC101503538, LOC101503740, LOC101503755, LOC101504459, LOC101504816, LOC101504924, LOC101505054, LOC101505262, LOC101505557, LOC101505619, LOC101505649, LOC101505815, LOC101506157, LOC101506218, LOC101506321, LOC101506368, LOC101506371, LOC101506515, LOC101506649, LOC101506754, LOC101506940, LOC101507277, LOC101507303, LOC101507483, LOC101507528,
LOC101507637, LOC101507801, LOC101508162, LOC101508163, LOC101508235, LOC101508328, LOC101508370, LOC101508553, LOC101508599, LOC101508854, LOC101508948, LOC101509097, LOC101509659, LOC101509818, LOC101509822, LOC101509968, LOC101510314, LOC101511946, LOC101512388, LOC101512652, LOC101512654, LOC101512781, LOC101513038, LOC101513096, LOC101513974,
LOC101514161, LOC101514251, LOC101514410, LOC101515503, LOC101515642, LOC105851281, LOC105851285, LOC105851368, LOC105851404, LOC105851436, LOC105851551, LOC105851751, LOC105852087, LOC105852301, LOC105852353, LOC105852457, LOC105852563, LOC105852800, LOC105852845, LOC105852973, LOC105853108, LOC105853126, TRNAA-UGC, TRNAD-GUC, TRNAF-GAA,
TRNAI-UAU, TRNAS-GCU, TRNAT-AGU

Regulon: LOC101502532 targets
Product: squamosa promoter-binding-like protein 9
